Organism: Verrucosispora sioxanthis. Proteins placed by automatic annotation (unreviewed entries).

Sub-pathway: 2-amino-4-hydroxy-6-hydroxymethyl-7,8-dihydropteridine diphosphate from 7,8-dihydroneopterin triphosphate
Step 3 of 4: dihydroneopterin aldolase (EC 4.1.2.25). Genes: folB (ENC19_19915, A0A6M1L9B1)
  7,8-dihydroneopterin = 6-hydroxymethyl-7,8-dihydropterin + glycolaldehyde [RHEA:10540]
Step 4 of 4: 2-amino-4-hydroxy-6-hydroxymethyldihydropteridine diphosphokinase (EC 2.7.6.3). Genes: folK (ENC19_19910, A0A6M1L982)
  6-hydroxymethyl-7,8-dihydropterin + ATP = (7,8-dihydropterin-6-yl)methyl diphosphate + AMP + H(+) [RHEA:11412]

Not placed at a step:
Other members. Genes: folP (ENC19_06625, A0A6M1KUF3)

Pathway: tetrahydrofolate biosynthesis (cofactor biosynthesis) in Verrucosispora sioxanthis.
